Organism: Sphingomonas taxi. Proteins placed by automatic annotation (unreviewed entries).

Sub-pathway: isopentenyl diphosphate from 1-deoxy-D-xylulose 5-phosphate
Step 1 of 6: 1-deoxy-D-xylulose-5-phosphate reductoisomerase (EC 1.1.1.267). Genes: dxr (MC45_04145, A0A097EDR6)
  2-C-methyl-D-erythritol 4-phosphate + NADP(+) = 1-deoxy-D-xylulose 5-phosphate + NADPH + H(+) [RHEA:13717]
Step 3 of 6: 4-(cytidine 5'-diphospho)-2-C-methyl-D-erythritol kinase (EC 2.7.1.148). Genes: ispE (MC45_00790, A0A097ECB0)
  4-CDP-2-C-methyl-D-erythritol + ATP = 4-CDP-2-C-methyl-D-erythritol 2-phosphate + ADP + H(+) [RHEA:18437]
Step 4 of 6: 2-C-methyl-D-erythritol 2,4-cyclodiphosphate synthase (EC 4.6.1.12); 2-C-methyl-D-erythritol 4-phosphate cytidylyltransferase (EC 2.7.7.60). Genes: ispDF (MC45_03015, A0A097EDA4)
  4-CDP-2-C-methyl-D-erythritol 2-phosphate = 2-C-methyl-D-erythritol 2,4-cyclic diphosphate + CMP [RHEA:23864]
  2-C-methyl-D-erythritol 4-phosphate + CTP + H(+) = 4-CDP-2-C-methyl-D-erythritol + diphosphate [RHEA:13429]
Step 5 of 6: (E)-4-hydroxy-3-methylbut-2-enyl-diphosphate synthase (flavodoxin) (EC 1.17.7.3). Genes: ispG (MC45_15520, A0A097EJ03)
  (2E)-4-hydroxy-3-methylbut-2-enyl diphosphate + oxidized [flavodoxin] + H2O + 2 H(+) = 2-C-methyl-D-erythritol 2,4-cyclic diphosphate + reduced [flavodoxin] [RHEA:43604]
Step 6 of 6: 4-hydroxy-3-methylbut-2-enyl diphosphate reductase (EC 1.17.7.4). Genes: ispH (MC45_05630, A0A097EEG5)
  dimethylallyl diphosphate + 2 oxidized [2Fe-2S]-[ferredoxin] + H2O = (2E)-4-hydroxy-3-methylbut-2-enyl diphosphate + 2 reduced [2Fe-2S]-[ferredoxin] + 2 H(+) [RHEA:24825]
  isopentenyl diphosphate + 2 oxidized [2Fe-2S]-[ferredoxin] + H2O = (2E)-4-hydroxy-3-methylbut-2-enyl diphosphate + 2 reduced [2Fe-2S]-[ferredoxin] + 2 H(+) [RHEA:24488]

Pathway: isopentenyl diphosphate biosynthesis via DXP pathway (isoprenoid biosynthesis) in Sphingomonas taxi.
